Organism: Callithrix jacchus

Ligands in cell-cell communication lists:
FSHB: listed by ConnectomeDB2025; inferred from the human pair; PMID 10395410
GPA1: listed by ConnectomeDB2025; inferred from the human pair; PMID 12374801, 15662415

Receptor: FSHR